Pathway: Caprolactam degradation - Thermogutta terrifontis
KEGG pathway ttf00930
Organism: Thermogutta terrifontis (Prokaryotes > Bacteria > Planctomycetota > Thermogutta)
The steps and any description are KEGG's general ones. This genome's genes are matched to them by orthology.
Class: Metabolism > Xenobiotics biodegradation and metabolism

Reactions:
epsilon-Caprolactone => 6-Hydroxyhexanoic acid. epsilon-Caprolactone + H2O <=> 6-Hydroxyhexanoic acid (R03751, EC 3.1.1.17). Catalysed by gluconolactonase: THTE_1497, THTE_2864.
5-Carboxy-2-pentenoyl-CoA => (3S)-3-Hydroxyadipyl-CoA. 5-Carboxy-2-pentenoyl-CoA + H2O <=> (3S)-3-Hydroxyadipyl-CoA (R06942, EC 4.2.1.17). Catalysed by 3-hydroxyacyl-CoA dehydrogenase / enoyl-CoA hydratase / 3-hydroxybutyryl-CoA epimerase: THTE_3079.
(3S)-3-Hydroxyadipyl-CoA => 3-Oxoadipyl-CoA. (3S)-3-Hydroxyadipyl-CoA + NAD+ <=> 3-Oxoadipyl-CoA + NADH + H+ (R06941, EC 1.1.1.35). Catalysed by 3-hydroxyacyl-CoA dehydrogenase / enoyl-CoA hydratase / 3-hydroxybutyryl-CoA epimerase: THTE_3079.
